One subsystem of KBase model GCF_000737515.1, a genome-scale metabolic model of Hymenobacter sp. APR13: 21 reactions and 12 genes.
The model file names no subsystems; reactions are grouped by the subsystem or pathway that their identifiers have in BiGG, VMH, KEGG or MetaCyc, so a group may be only a fragment of its pathway.

- 4 H+ + UroporphyrinogenI ⇌ 4 CO2 + CoproporphyrinogenI in the cytosol. Uroporphyrinogen I carboxy-lyase (EC 4.1.1.37), encoded by N008_RS02930.
- 2 5-Aminolevulinate → 2 H2O + H+ + Porphobilinogen in the cytosol. 5-aminolevulinate hydro-lyase (adding 5-aminolevulinate and cyclizing; porphobilinogen-forming) (EC 4.2.1.24), encoded by N008_RS09380.
- H2O + 4 Porphobilinogen → 4 NH3 + Hydroxymethylbilane in the cytosol. porphobilinogen:(4-[2-carboxyethyl]-3-[carboxymethyl]pyrrol-2-yl)methyltransferase (hydrolysing) (EC 2.5.1.61, 4.3.1.8), encoded by N008_RS11925.
- Hydroxymethylbilane → H2O + UroporphyrinogenIII in the cytosol. Hydroxymethylbilane hydro-lyase(cyclizing) (EC 4.2.1.75), no gene assigned.
- 4 H+ + UroporphyrinogenIII ⇌ 4 CO2 + CoproporphyrinogenIII in the cytosol. Uroporphyrinogen-III carboxy-lyase (EC 4.1.1.37), encoded by N008_RS02930.
- O2 + 2 H+ + CoproporphyrinogenIII ⇌ 2 H2O + 2 CO2 + ProtoporphyrinogenIX in the cytosol. Coproporphyrinogen:oxygen oxidoreductase(decarboxylating) (EC 1.3.3.3), encoded by N008_RS17165.
- 3 O2 + 2 ProtoporphyrinogenIX ⇌ 6 H2O + 2 Protoporphyrin in the cytosol. Protoporphyrinogen-IX:oxygen oxidoreductase (EC 1.3.3.4), encoded by N008_RS14020.
- Protoporphyrin + Fe2+ ⇌ Heme + 2 H+ in the cytosol. protoheme ferro-lyase (protoporphyrin-forming) (EC 4.99.1.1), encoded by N008_RS05960.
- H2O + Heme + Farnesyldiphosphate ⇌ PPi + H+ + hemeO in the cytosol. protoheme IX farnesyltransferase (EC 2.5.1.-), encoded by N008_RS13220.
- 5-Aminolevulinate ⇌ L-Glutamate1-semialdehyde in the cytosol. (S)-4-Amino-5-oxopentanoate 4,5-aminomutase (EC 5.4.3.8), encoded by N008_RS00365 and N008_RS01505.
- NADPH + H+ + L-Glutamyl-tRNA-Glu ⇌ NADP + L-Glutamate1-semialdehyde + tRNA-Glu in the cytosol. L-glutamate-semialdehyde: NADP+ oxidoreductase(L-glutamyl-tRNA(Glu)-forming) (EC 1.2.1.70), encoded by N008_RS07515.
- ATP + L-Glutamate + tRNA-Glu → PPi + AMP + H+ + L-Glutamyl-tRNA-Glu in the cytosol. L-Glutamate:tRNA(Glu) ligase (AMP-forming) (EC 6.1.1.17, 6.1.1.24), encoded by N008_RS07890.
- O2 + 4 H+ + 4 Fe2+ ⇌ 2 H2O + 4 fe3 in the cytosol. Fe(II):oxygen oxidoreductase (EC 1.16.3.1), encoded by N008_RS15410.
- NAD + Precorrin 2 → NADH + 2 H+ + Sirohydrochlorin in the cytosol. S-Adenosyl-L-methionine:uroporphyrin-III C-methyltransferase (EC 1.3.1.76), no gene assigned.
- Sirohydrochlorin + Fe2+ → 2 H+ + Siroheme in the cytosol. S-Adenosyl-L-methionine:uroporphyrin-III C-methyltransferase (EC 4.99.1.4), no gene assigned.
- Nicotinate ribonucleotide + Dimethylbenzimidazole → H+ + Niacin + alpha-Ribazole 5'-phosphate in the cytosol. Nicotinate-nucleotide:dimethylbenzimidazole phospho-D-ribosyltransferase (EC 2.4.2.21), no gene assigned.
- H2O + alpha-Ribazole 5'-phosphate → Phosphate + alpha-Ribazole in the cytosol. alpha-ribazole 5-phosphate phosphatase (EC 3.1.3.73), no gene assigned.
- alpha-Ribazole + Adenosylcobinamide-GDP → H+ + GMP + Calomide in the cytosol. Adenosylcobalamin 5'-phosphate synthase (EC 2.7.8.26), no gene assigned.
- ATP + H+ + Cobinamide → Triphosphate + Adenosyl cobinamide in the cytosol. ATP:cobinamide Cobeta-adenosyltransferase (EC 2.5.1.17), no gene assigned.
- ATP + Adenosyl cobinamide → ADP + H+ + Adenosyl cobinamide phosphate in the cytosol. Adenosyl cobinamide kinase (EC 2.7.1.156), no gene assigned.
- GTP + Adenosyl cobinamide phosphate → PPi + H+ + Adenosylcobinamide-GDP in the cytosol. Adenosyl cobinamide phosphate guanyltransferase (EC 2.7.7.62), no gene assigned.

Subsystem: Porphyrin and chlorophyll metabolism